# Cyanoamino acid metabolism - Sphingobacterium siyangense
KEGG pathway ssiy00460
Organism: Sphingobacterium siyangense (Prokaryotes > Bacteria > Bacteroidota > Sphingobacterium)
Projected from a reference pathway through KEGG orthologs, so not all of it need apply to this organism.
Class: Metabolism > Metabolism of other amino acids

Reactions
- L-Aspartate => L-Asparagine. ATP + L-Aspartate + Ammonia <=> AMP + Diphosphate + L-Asparagine (R00483, EC 6.3.1.1). Catalysed by aspartate--ammonia ligase: JVX97_11785.
- L-Asparagine => L-Aspartate. L-Asparagine + H2O <=> L-Aspartate + Ammonia (R00485, EC 3.5.1.1). Catalysed by L-asparaginase: JVX97_06335; L-asparaginase / beta-aspartyl-peptidase: JVX97_01260.
- 3-Cyano-L-alanine => gamma-Glutamyl-beta-cyanoalanine. 3-Cyano-L-alanine + L-Glutamate <=> gamma-Glutamyl-beta-cyanoalanine + H2O (R03970, EC 2.3.2.2). Catalysed by gamma-glutamyltranspeptidase / glutathione hydrolase: ggt (JVX97_00960), JVX97_08520.
- 3-Aminopropiononitrile => gamma-Glutamyl-beta-aminopropiononitrile. 3-Aminopropiononitrile + L-Glutamate <=> gamma-Glutamyl-beta-aminopropiononitrile + H2O (R03971, EC 2.3.2.2). Catalysed by gamma-glutamyltranspeptidase / glutathione hydrolase: ggt, JVX97_08520.
- Dhurrin => (S)-4-Hydroxymandelonitrile. Dhurrin + H2O <=> (S)-4-Hydroxymandelonitrile + beta-D-Glucose (R10035, EC 3.2.1.21). Catalysed by beta-glucosidase: JVX97_19585, bglX (JVX97_22360), JVX97_28110, JVX97_06900, JVX97_11140; beta-glucosidase: JVX97_17125.
- Glycine <=> L-Serine. 5,10-Methylenetetrahydrofolate + Glycine + H2O <=> Tetrahydrofolate + L-Serine (R00945, EC 2.1.2.1). Catalysed by glycine hydroxymethyltransferase: JVX97_27455.
- Prunasin => Mandelonitrile. Prunasin + H2O <=> Mandelonitrile + D-Glucose (R02558, EC 3.2.1.21). Catalysed by beta-glucosidase: JVX97_19585, bglX, JVX97_28110, JVX97_06900, JVX97_11140; beta-glucosidase: JVX97_17125.
- Amygdalin => Prunasin. Prunasin + D-Glucose <=> Amygdalin + H2O (R02985, EC 3.2.1.21). Catalysed by beta-glucosidase: JVX97_19585, bglX, JVX97_28110, JVX97_06900, JVX97_11140; beta-glucosidase: JVX97_17125.
- Lotaustralin => (2R)-2-Hydroxy-2-methylbutanenitrile. Lotaustralin + H2O <=> (2R)-2-Hydroxy-2-methylbutanenitrile + beta-D-Glucose (R10039, EC 3.2.1.21). Catalysed by beta-glucosidase: JVX97_19585, bglX, JVX97_28110, JVX97_06900, JVX97_11140; beta-glucosidase: JVX97_17125.
- Linamarin => Acetone cyanohydrin. Linamarin + H2O <=> Acetone cyanohydrin + beta-D-Glucose (R10040, EC 3.2.1.21). Catalysed by beta-glucosidase: JVX97_19585, bglX, JVX97_28110, JVX97_06900, JVX97_11140; beta-glucosidase: JVX97_17125.
